Protein biosynthesis > translation initiation > mRNA loading > mRNA unwinding factor (eIF4A)
Malus domestica, MapMan bin assignment (PLAZA 5.0)

Identifier: 17.4.2.1
Parent bin: Protein biosynthesis > translation initiation > mRNA loading

Genes assigned to this bin (5):
MD15G1210800, MD17G1172700, MD02G1082700, MD08G1065300, MD09G1189100
